Butanoate metabolism - Streptococcus hillyeri
KEGG pathway shil00650
Organism: Streptococcus hillyeri (Prokaryotes > Bacteria > Bacilli > Streptococcus)
Projected from a reference pathway through KEGG orthologs, so not all of it need apply to this organism.
Only part of this genome's gene assignments is listed here.
Class: Metabolism > Carbohydrate metabolism

[Reactions]
  Pyruvate => Acetyl-CoA. Acetyl-CoA + Formate <=> CoA + Pyruvate (R00212, EC 2.3.1.54). Catalysed by formate C-acetyltransferase: pflB (AB6M99_00915).
  Pyruvate => (S)-2-Acetolactate. (S)-2-Acetolactate + CO2 <=> 2 Pyruvate (R00226, EC 2.2.1.6). Catalysed by acetolactate synthase I/III small subunit: ilvN (AB6M99_09630).
  Butanal => Butanoyl-CoA. Butanal + CoA + NAD+ <=> Butanoyl-CoA + NADH + H+ (R01172, EC 1.2.1.10). Catalysed by acetaldehyde dehydrogenase / alcohol dehydrogenase: adhE (AB6M99_00360).
